A KEGG organism pathway
Organism: Yarrowia lipolytica (Eukaryotes > Fungi > Ascomycetes > Dipodascomycetes)
Projected from a reference pathway through KEGG orthologs, so not all of it need apply to this organism.

[Genes]
  SNR20 (YALI0C03391r): U2 RNA [K14277]
  SNR14 (YALI0D22905r): U4 RNA [K14278]
  SNR7 (YALI0F10145r): U5 RNA [K14279]
  SNR6 (YALI0F07549r): U6 RNA [K14280]
  YALI0C05368g: YALI0C05368p [K12811; EC 5.6.2.7]
  YALI0A11157g: YALI0A11157p [K12812; EC 5.6.2.7]
  YALI0D09955g: YALI0D09955p [K12813; EC 5.6.2.6]
  YALI0B09053g: YALI0B09053p [K12815; EC 5.6.2.6]
  YALI0D27346g: YALI0D27346p [K12816]
  YALI0F15807g: YALI0F15807p [K12817]
  YALI0B11352g: YALI0B11352p [K12818; EC 5.6.2.6]
  YALI0D08624g: YALI0D08624p [K12819]
  YALI0B15642g: YALI0B15642p [K12820; EC 5.6.2.6]
  YALI0D14102g: YALI0D14102p [K11086]
  YALI0A04961g: YALI0A04961p [K11087]
  YALI0F06644g: YALI0F06644p [K11096]
  YALI0A19030g: YALI0A19030p [K11088]
  YALI0D01155g: YALI0D01155p [K11097]
  YALI0A05423g: YALI0A05423p [K11098]
  YALI0E10989g: YALI0E10989p [K11093]
  YALI0D02827g: YALI0D02827p [K12821]
  YALI0E27715g: YALI0E27715p [K12823; EC 5.6.2.7]
  YALI0E30569g: YALI0E30569p [K11092]
  YALI0D21450g: YALI0D21450p [K11094]
  YALI0D23375g: YALI0D23375p [K11094]
  YALI0B21032g: YALI0B21032p [K12825]
  YALI0D25652g: YALI0D25652p [K12826]
  YALI0F09493g: YALI0F09493p [K12827]
  YALI0B20724g: YALI0B20724p [K12828]
  YALI0D05577g: YALI0D05577p [K12829]
  YALI0D02717g: YALI0D02717p [K12830]
  YALI0E15356g: YALI0E15356p [K12831]
  YALI0A16566g: YALI0A16566p [K12832]
  YALI0B13860g: YALI0B13860p [K12833]
  YALI0C08030g: YALI0C08030p [K12834]
  YALI0F06292g: YALI0F06292p [K12836]
  YALI0E09889g: YALI0E09889p [K12837]
  YALI0F08459g: YALI0F08459p [K12621]
  YALI0B11022g: YALI0B11022p [K12622]
  YALI0A19756g: YALI0A19756p [K12623]
  YALI0B14058g: YALI0B14058p [K12624]
  YALI0F30426g: YALI0F30426p [K12626]
  YALI0B06534g: YALI0B06534p [K12627]
  YALI0B05632g: YALI0B05632p [K12843]
  YALI0E28226g: YALI0E28226p [K12662]
  YALI0C07018g: YALI0C07018p [K09567; EC 5.2.1.8]
  YALI0B13706g: YALI0B13706p [K12844]
  YALI0F24497g: small nucleolar ribonucleoprotein SNU13 [K12845]
  YALI0D09163g: YALI0D09163p [K12846]
  YALI0E13167g: YALI0E13167p [K12847]
  YALI0B10692g: YALI0B10692p [K11984]
  YALI0E13299g: YALI0E13299p [K12849]
  YALI0A20768g: YALI0A20768p [K12852]
  YALI0F20724g: YALI0F20724p [K12854; EC 5.6.2.6]
  YALI0C19426g: YALI0C19426p [K12855]
  YALI0C10648g: YALI0C10648p [K12856]
  YALI0C05555g: YALI0C05555p [K12857]
  YALI0F28391g: YALI0F28391p [K12858; EC 5.6.2.7]
  YALI0E14619g: YALI0E14619p [K12859]
  YALI0C03982g: YALI0C03982p [K10599; EC 2.3.2.27]
  YALI0D20086g: YALI0D20086p [K12860]
  YALI0C16005g: YALI0C16005p [K12861]
  YALI0E04697g: YALI0E04697p [K12862]
  YALI0F25421g: YALI0F25421p [K12863]
  YALI0B03014g: YALI0B03014p [K12864]
  YALI0F25289g: YALI0F25289p [K03283]
  YALI0E35046g: YALI0E35046p [K03283]
  YALI0D08184g: YALI0D08184p [K03283]
  YALI0D22352g: YALI0D22352p [K03283]
  YALI0A00132g: YALI0A00132p [K03283]
  YALI0C11715g: YALI0C11715p [K06063]
  YALI0D00561g: YALI0D00561p [K12867]
  YALI0B03036g: YALI0B03036p [K12868]
  YALI0F18392g: YALI0F18392p [K12869]
  YALI0D10901g: YALI0D10901p [K12870]
  YALI0F31020g: YALI0F31020p [K12871]
  YALI0E33847g: YALI0E33847p [K12872]
  YALI0B18238g: YALI0B18238p [K12873]
  YALI0C24079g: YALI0C24079p [K12874]
  YALI0F02695g: YALI0F02695p [K13025; EC 5.6.2.7]
  YALI0E02530g: YALI0E02530p [K12876]
  YALI0D26664g: YALI0D26664p [K12877]
  YALI0C21131g: YALI0C21131p [K12878]
  YALI0A16588g: YALI0A16588p [K12879]
  YALI0E24827g: YALI0E24827p [K12880]
  YALI0F07909g: YALI0F07909p [K12881]
  YALI0A20867g: YALI0A20867p [K12881]
  YALI0A13101g: YALI0A13101p [K12882]
  YALI0E29293g: YALI0E29293p [K12883]
  YALI0A02981g: YALI0A02981p [K12897]

Name of this pathway: Spliceosome - Yarrowia lipolytica
KEGG pathway yli03040
Class: Genetic Information Processing > Transcription
